Cellular respiration > oxidative phosphorylation > ATP synthase complex > peripheral MF1 subcomplex > subunit gamma
Zea mays, MapMan bin assignment (PLAZA 5.0)

Identifier: 2.4.6.2.3
Parent bin: Cellular respiration > oxidative phosphorylation > ATP synthase complex > peripheral MF1 subcomplex

Genes assigned to this bin (2):
- Zm00001eb008610
- Zm00001eb400220
